DTTP biosynthesis in Clonorchis sinensis

Class: Pyrimidine metabolism. Proteins placed by automatic annotation (unreviewed entries).

Member: thymidylate synthase (EC 2.1.1.45). Genes: CLF_105254 (G7YDA0), CSKR_113748 (A0A3R7JUZ0)
  dUMP + (6R)-5,10-methylene-5,6,7,8-tetrahydrofolate = 7,8-dihydrofolate + dTMP [RHEA:12104]
